# Cell cycle organisation > cytokinesis > phragmoplast microtubule organization > microtubule-based motor protein (Kinesin-10)

Organism: Ceratophyllum demersum
Source: MapMan bin assignment (PLAZA 5.0)

Genes assigned to this bin (2):
- CDE04G3651
- CDE12G0940

Identifier: 13.4.3.4
Parent bin: Cell cycle organisation > cytokinesis > phragmoplast microtubule organization
